L-lysine biosynthesis III in Microchloropsis gaditana
Subsystem of 16bestgem Nannochloropsis gaditana, a genome-scale metabolic model of Microchloropsis gaditana. It holds 6 reactions and 12 genes.

reaction | equation | compartment | EC | gene rule | PMID
aspartate-semialdehyde dehydrogenase | L-aspartate 4-semialdehyde + phosphate + NADP+ <-> L-aspartyl-4-phosphate + NADPH + H+ | cytosol | - | Naga_100189g5 and Naga_100022g34 | -
aspartate kinase | L-aspartate + ATP -> L-aspartyl-4-phosphate + ADP | cytosol | - | (Naga_100001g91) or (Naga_100004g167) or (Naga_100082g7) or (Naga_100253g6) | -
diaminopimelate decarboxylase | meso-diaminopimelate + H+ -> L-lysine + CO2 | cytosol | - | (Naga_100007g92) or (Naga_100187g10) | -
dihydrodipicolinate synthetase | pyruvate + L-aspartate 4-semialdehyde -> (2S,4S)-4-hydroxy-2,3,4,5-tetrahydrodipicolinate + H2O + H+ | cytosol | - | (Naga_100082g5) or (Naga_100079g15) or (Naga_100835g2) | -
Dihydrodipicolinate reductase | (2S,4S)-4-hydroxy-2,3,4,5-tetrahydrodipicolinate + NAD(P)H + H+ -> (S)-2,3,4,5-tetrahydrodipicolinate + NAD(P)+ + H2O | cytosol | - | Naga_100225g7 | -
rxn03012 | H+ + (S)-2,3,4,5-tetrahydrodipicolinate + H2O <-> L-α-amino-ε-keto-pimelate | cytosol | - | - | -

Genes: Naga_100189g5, Naga_100022g34, Naga_100001g91, Naga_100004g167, Naga_100082g7, Naga_100253g6, Naga_100007g92, Naga_100187g10, Naga_100082g5, Naga_100079g15, Naga_100835g2, Naga_100225g7